# Protein homeostasis > protein quality control > mitochondrial Hsp70 chaperone system > chaperone (mtHsc70)

Organism: Spirodela polyrhiza
Source: MapMan bin assignment (PLAZA 5.0)

Genes assigned to this bin (2):
- Spipo5G0014500
- Spipo0G0096600

Identifier: 19.1.3.1
Parent bin: Protein homeostasis > protein quality control > mitochondrial Hsp70 chaperone system
